IMP biosynthesis via salvage pathway in Cyanidiococcus yangmingshanensis

Class: Purine metabolism. Proteins placed by automatic annotation (unreviewed entries).

Sub-pathway: IMP from hypoxanthine
Step 1 of 1: hypoxanthine phosphoribosyltransferase (EC 2.4.2.8). Genes: F1559_004164 (A0A7J7IHP4)
  IMP + diphosphate = hypoxanthine + 5-phospho-alpha-D-ribose 1-diphosphate [RHEA:17973]
